Clusters of the STRING functional association network
Organism: Arabidopsis thaliana
Each line gives the genes, then the name.

dl3195c, MNF13.13, RH55, Q9LS84_ARATH, T20G20.12, F13M23.70 -> Mixed, incl. Glycine rich protein, and Domain of unknown function DUF4217
F21D18.32, PIRL5, CARK1, F13I12.260, HIR3 -> Mixed, incl. Prohibitin homologues, and Leucine-rich repeats, typical (most populated) subfamily
B9DGF6_ARATH, F25P17.10, ZAT6, F12L6.31, HSFA4A, F12B7.2, ERF1A, ERF5, KRP1, CML24, CML12, T6K21.80, XTH22, F27B13.20, F13I13.2, MSN2.6, Q8LC91_ARATH, Q8LF18_ARATH, Q8RUI1_ARATH, ERF105, ERF6, Dl4660W, SZF1, BAP1, BON1, ZAT10, BIR1, ERF11, T32G9.25, CML37, WRKY30, K18I23.10, T8M16_210, Q9LK74_ARATH, F18O14.10, PBP1-2, HSFC1, SCL13, F13E7.22, F14L17.26, F6a14.18, ERF018, NAC062, T8H10.50, T23E18.1, SAUR12, F2H17.17, ZAT11, ZCF37, F7O18.12, AZF2, ERF109, CZF1, F12K2.11 -> Mixed, incl. Ethylene-responsive transcription factor, and Cellular response to hypoxia
B9DGF6_ARATH, F25P17.10, ZAT6, F12L6.31, HSFA4A, F12B7.2, ERF1A, ERF5, KRP1, CML24, CML12, T6K21.80, XTH22, F27B13.20, F13I13.2, MSN2.6, Q8LC91_ARATH, Q8LF18_ARATH, Q8RUI1_ARATH, ERF6, SZF1, BAP1, BON1, ZAT10, BIR1, ERF11, CML37, WRKY30, K18I23.10, T8M16_210, F18O14.10, PBP1-2, HSFC1, SCL13, F13E7.22, F14L17.26, ERF018, NAC062, T8H10.50, T23E18.1, ZAT11, ZCF37, F7O18.12, AZF2, ERF109, CZF1, F12K2.11 -> Mostly uncharacterized, incl. C2H2-type zinc-finger protein AZF1/2/3-like, and Ethylene-responsive transcription factor
B9DGF6_ARATH, F25P17.10, ZAT6, F12L6.31, HSFA4A, F12B7.2, ERF1A, ERF5, KRP1, CML24, CML12, XTH22, F27B13.20, MSN2.6, Q8LC91_ARATH, Q8LF18_ARATH, Q8RUI1_ARATH, ERF6, SZF1, BAP1, BON1, ZAT10, BIR1, ERF11, CML37, WRKY30, K18I23.10, T8M16_210, F18O14.10, PBP1-2, HSFC1, SCL13, F13E7.22, F14L17.26, ERF018, NAC062, T8H10.50, ZAT11, F7O18.12, AZF2, ERF109, CZF1 -> Mostly uncharacterized, incl. C2H2-type zinc-finger protein AZF1/2/3-like, and Ethylene-responsive transcription factor
F25P17.10, ZAT6, F12L6.31, HSFA4A, F12B7.2, ERF5, KRP1, CML24, CML12, XTH22, F27B13.20, Q8LC91_ARATH, Q8RUI1_ARATH, ERF6, SZF1, BAP1, BON1, ZAT10, BIR1, CML37, WRKY30, K18I23.10, T8M16_210, F18O14.10, PBP1-2, HSFC1, SCL13, F13E7.22, NAC062, T8H10.50, ZAT11, F7O18.12, CZF1 -> Mostly uncharacterized, incl. Response to mechanical stimulus, and EF-hand domain pair
ZAT6, F12L6.31, HSFA4A, ERF5, KRP1, CML24, CML12, XTH22, F27B13.20, ERF6, SZF1, BAP1, BON1, ZAT10, BIR1, CML37, WRKY30, T8M16_210, PBP1-2, HSFC1, SCL13, F13E7.22, NAC062, T8H10.50, ZAT11, F7O18.12, CZF1 -> Mostly uncharacterized, incl. EF-hand domain pair, and Response to mechanical stimulus
ZAT6, F12L6.31, HSFA4A, ERF5, ERF6, SZF1, BAP1, BON1, ZAT10, BIR1, CML37, WRKY30, HSFC1, SCL13, F13E7.22, NAC062, ZAT11, CZF1 -> Mixed, incl. E3 ligase, CCCH-type zinc finger, and C2H2-type zinc-finger protein AZF1/2/3-like
ZAT6, F12L6.31, HSFA4A, ERF5, ERF6, SZF1, ZAT10, WRKY30, HSFC1, SCL13, NAC062, CZF1 -> Mixed, incl. E3 ligase, CCCH-type zinc finger, and C2H2-type zinc-finger protein AZF1/2/3-like
F12L6.31, SZF1, ZAT10, HSFC1, NAC062, CZF1 -> Mixed, incl. E3 ligase, CCCH-type zinc finger, and Positive regulation of response to endoplasmic reticulum stress
BAP1, BON1, BIR1, CML37, F13E7.22, ZAT11 -> Mixed, incl. Response to nickel cation, and Positive regulation of cell size
KRP1, CML24, XTH22, F27B13.20, T8M16_210, F7O18.12 -> Mixed, incl. Regulation of nitric oxide metabolic process, and EF-hand domain pair
F25P17.10, Q8LC91_ARATH, Q8RUI1_ARATH, K18I23.10, F18O14.10 -> Mixed, incl. Protein of unknown function DUF1195, and Anaerobic respiration
B9DGF6_ARATH, ERF1A, ERF11, ERF018, AZF2, ERF109 -> Mixed, incl. Root regeneration, and Domain of unknown function DUF4050
T6K21.80, F13I13.2, T23E18.1, ZCF37, F12K2.11 -> Mixed, incl. At1g76070-like, and ZCF37
AT3G57740, F4ID46_ARATH, T8O5.130, dl3265w, Q8L9S8_ARATH, Q8L9Z1_ARATH, Q8LCX3_ARATH, Q8LGA4_ARATH, Q94AQ4_ARATH, T22E19.3, Q9FIW0_ARATH, MLF18.6, F2I11.30, F22O6_100, F15B8.170 -> Mostly uncharacterized, incl. Uncharacterized protein At4g14450-like, and Protein of unknown function DUF1639
F4ID46_ARATH, Q8L9S8_ARATH, Q8L9Z1_ARATH, Q8LCX3_ARATH, F2I11.30 -> Mixed, incl. Arabidopsis phospholipase-like protein (PEARLI 4)
T8O5.130, dl3265w, Q8LGA4_ARATH, Q9FIW0_ARATH, MLF18.6, F15B8.170 -> Mixed, incl. Uncharacterized protein At4g14450-like, and Protein kinase domain
F1M20.4, BG3, F4J3D6_ARATH, T22B4.2, F4K964_ARATH, T1F9.15, F26B6.33, F20M13.120, K21C13.19, Q5S4Y8_ARATH, PUB2, Q6NLT2_ARATH, Q8GW35_ARATH, Q8GWG7_ARATH, CRK45, Q8GZ10_ARATH, ORP1C, AGP5, F1N19.18, CML46, CRK5, XBAT34, T6D22.13, PUB54, MUF8.3, HIPP14, F22D22.22, T8P19.160, T8P19.150, F9D16.80, RLP49, F15B8.110, F14N23.22, CRK36, PI4KG4, F9H3.7, F5O8.40, F5O8.39, MSF3.7 -> Mostly uncharacterized, incl. PGG domain, and Modified RING finger domain
F1M20.4, BG3, F4J3D6_ARATH, F4K964_ARATH, T1F9.15, F26B6.33, F20M13.120, K21C13.19, Q5S4Y8_ARATH, PUB2, Q6NLT2_ARATH, Q8GW35_ARATH, Q8GWG7_ARATH, CRK45, Q8GZ10_ARATH, ORP1C, AGP5, F1N19.18, CML46, XBAT34, T6D22.13, PUB54, MUF8.3, HIPP14, F22D22.22, T8P19.160, T8P19.150, F9D16.80, RLP49, F14N23.22, CRK36, PI4KG4, F9H3.7, MSF3.7 -> Mostly uncharacterized, incl. Modified RING finger domain, and Acetyltransferase (GNAT) domain
F1M20.4, F26B6.33, F20M13.120, Q5S4Y8_ARATH, PUB2, Q6NLT2_ARATH, Q8GWG7_ARATH, ORP1C, AGP5, F1N19.18, CML46, XBAT34, T6D22.13, MUF8.3, HIPP14, F22D22.22, T8P19.160, T8P19.150, F9D16.80, RLP49, F14N23.22, PI4KG4, MSF3.7 -> Mostly uncharacterized, incl. Acetyltransferase (GNAT) domain, and Defense response to nematode
F20M13.120, Q5S4Y8_ARATH, Q6NLT2_ARATH, Q8GWG7_ARATH, AGP5, F1N19.18, CML46, XBAT34, T6D22.13, MUF8.3, HIPP14, F22D22.22, T8P19.160, T8P19.150, F9D16.80, RLP49, F14N23.22, MSF3.7 -> Mostly uncharacterized, incl. Acetyltransferase (GNAT) domain, and VWA / Hh  protein intein-like
F20M13.120, AGP5, F1N19.18, CML46, XBAT34, MUF8.3, HIPP14, F22D22.22, T8P19.160, RLP49, MSF3.7 -> Mostly uncharacterized, incl. Acetyltransferase (GNAT) domain, and Scc2-Scc4 cohesin loading complex
F20M13.120, F1N19.18, MUF8.3, F22D22.22, T8P19.160, RLP49 -> Mixed, incl. Acetyltransferase (GNAT) domain, and Scc2-Scc4 cohesin loading complex
AGP5, CML46, XBAT34, HIPP14, MSF3.7 -> Mixed, incl. Classical arabinogalactan protein, and Negative regulation of defense response to bacterium
Q5S4Y8_ARATH, Q6NLT2_ARATH, Q8GWG7_ARATH, T8P19.150, F9D16.80 -> Mixed, incl. Phosphoglycerate mutase family, and Late embryogenesis abundant protein
F1M20.4, F26B6.33, PUB2, ORP1C, PI4KG4 -> Mixed, incl. Defense response to nematode, and Cold-regulated 413 protein
F28N24.28, EDA25, RBL, RH13, F3K23.20, RH16, RH28 -> Mixed, incl. Noc2p family, and CBF/Mak21 family
BG3, K21C13.19, CRK45, PUB54, CRK36, F9H3.7 -> Mixed, incl. Cellulase activity, and UspA
T22B4.2, CRK5, F15B8.110, F5O8.40, F5O8.39 -> Mixed, incl. Receptor-like kinase WAK-like, and PGG domain
AP22.22, LAZ1, FH4, RHL1, IQM1, Q1G3U1_ARATH, Q3E9V5_ARATH, 3MMP, BON3, CAM5, FLZ13, Q8GYP2_ARATH, GRXC6, Q8L9W9_ARATH, ATL75, GILP, MLO14, F15E12.17, TOP6B, FAX5, F15E12.12, LECRKS7, BIN4, MKD15.20, IDD11, TOP6A, FIP2-2, NSL1, GH9B16 -> Mostly uncharacterized, incl. DNA topoisomerase type II (double strand cut, ATP-hydrolyzing) complex, and Pentapeptide repeats (9 copies)
AP22.22, FH4, RHL1, IQM1, Q1G3U1_ARATH, Q3E9V5_ARATH, 3MMP, CAM5, Q8GYP2_ARATH, GRXC6, Q8L9W9_ARATH, GILP, F15E12.17, TOP6B, FAX5, F15E12.12, BIN4, MKD15.20, TOP6A, FIP2-2 -> Mixed, incl. DNA topoisomerase type II (double strand cut, ATP-hydrolyzing) complex, and Pentapeptide repeats (9 copies)
AP22.22, Q3E9V5_ARATH, 3MMP, GRXC6, Q8L9W9_ARATH, GILP, F15E12.17, FAX5, F15E12.12, MKD15.20 -> Mixed, incl. Peptidase M10A, cysteine switch, zinc binding site, and Fatty acid transmembrane transporter activity
AP22.22, Q3E9V5_ARATH, Q8L9W9_ARATH, F15E12.12, MKD15.20 -> Mixed, incl. Leucine-rich repeat - CC (cysteine-containing) subfamily, and Nuclear import signal receptor activity
RHL1, Q1G3U1_ARATH, Q8GYP2_ARATH, TOP6B, BIN4, TOP6A -> DNA topoisomerase type II (double strand cut, ATP-hydrolyzing) complex, and Root hair initiation
LAZ1, BON3, MLO14, LECRKS7, NSL1, GH9B16 -> Mixed, incl. MAC/Perforin domain, and Copine
F4P9.3, T14L22.10, T14L22.80, SIRK, GLP1, T6J4.21, F13B4.3, T17A5.16, CPL3, F10K1.13, T14D3.30, GCP1-2, EXL1-2, MJC20.11, MUA2.8, MBD2.2, MJI6.21, T3F20.5, F17J16_130, NHL10 -> Mostly uncharacterized, incl. Protein of unknown function DUF1262, and Amino acid/polyamine transporter 2
F4P9.3, T14L22.10, T14L22.80, SIRK, T6J4.21, F13B4.3, T17A5.16, CPL3, F10K1.13, EXL1-2, MUA2.8, T3F20.5, NHL10 -> Mixed, incl. Protein of unknown function DUF1262, and Amino acid/polyamine transporter 2
T14L22.10, SIRK, T17A5.16, EXL1-2, NHL10 -> Mixed, incl. Protein EXORDIUM-like, and Leucine rich repeat 4
GLP1, T14D3.30, GCP1-2, MJC20.11, MBD2.2, MJI6.21, F17J16_130 -> Mixed, incl. 2,3-bisphosphoglycerate-independent phosphoglycerate mutase, and Germination
